Regulon: ORGLA01G0077900 targets
Species: Oryza glaberrima
Database: PlantRegMap

Genes with the motif in their promoter (706):
EPlOGLG00000000072 EPlOGLG00000000088 EPlOGLG00000000122 EPlOGLG00000000155 EPlOGLG00000000177 EPlOGLG00000000911 EPlOGLG00000000949 EPlOGLG00000000950 EPlOGLG00000001296 EPlOGLG00000001346 EPlOGLG00000001419 EPlOGLG00000001429 EPlOGLG00000001495 EPlOGLG00000001509 EPlOGLG00000001544 EPlOGLG00000001722 EPlOGLG00000001773 EPlOGLG00000001809 EPlOGLG00000002049 EPlOGLG00000002190 EPlOGLG00000002263 EPlOGLG00000002336 EPlOGLG00000002364 EPlOGLG00000002476 EPlOGLG00000002547
EPlOGLG00000002662 EPlOGLG00000002671 EPlOGLG00000002681 EPlOGLG00000002687 EPlOGLG00000002704 EPlOGLG00000002833 EPlOGLG00000002849 EPlOGLG00000002957 EPlOGLG00000002967 EPlOGLG00000003170 EPlOGLG00000003180 EPlOGLG00000003470 EPlOGLG00000003546 EPlOGLG00000003723 EPlOGLG00000003785 EPlOGLG00000003898 EPlOGLG00000003954 EPlOGLG00000003977 EPlOGLG00000003995 EPlOGLG00000004038 EPlOGLG00000004198 EPlOGLG00000004329 EPlOGLG00000004395 EPlOGLG00000004473 EPlOGLG00000004529
EPlOGLG00000004540 EPlOGLG00000004742 EPlOGLG00000004842 EPlOGLG00000004978 EPlOGLG00000004995 EPlOGLG00000004996 EPlOGLG00000005149 EPlOGLG00000005190 EPlOGLG00000005239 EPlOGLG00000005290 EPlOGLG00000005779 EPlOGLG00000005871 EPlOGLG00000005900 EPlOGLG00000005998 EPlOGLG00000006088 EPlOGLG00000006222 EPlOGLG00000006266 EPlOGLG00000006272 EPlOGLG00000006495 EPlOGLG00000006504 EPlOGLG00000006664 EPlOGLG00000006713 EPlOGLG00000006883 EPlOGLG00000006982 EPlOGLG00000007069
EPlOGLG00000007230 EPlOGLG00000007259 EPlOGLG00000007331 EPlOGLG00000007450 EPlOGLG00000007451 EPlOGLG00000007703 EPlOGLG00000007959 EPlOGLG00000007971 EPlOGLG00000008001 EPlOGLG00000008430 EPlOGLG00000008464 EPlOGLG00000008497 EPlOGLG00000008580 EPlOGLG00000008614 EPlOGLG00000008759 EPlOGLG00000008773 EPlOGLG00000008782 EPlOGLG00000008795 EPlOGLG00000008804 EPlOGLG00000009050 EPlOGLG00000009069 EPlOGLG00000009111 EPlOGLG00000009142 EPlOGLG00000009241 EPlOGLG00000009259
EPlOGLG00000009431 EPlOGLG00000009457 EPlOGLG00000009712 EPlOGLG00000009797 EPlOGLG00000009886 EPlOGLG00000009934 EPlOGLG00000009969 EPlOGLG00000009983 EPlOGLG00000010242 EPlOGLG00000010349 EPlOGLG00000010459 EPlOGLG00000010560 EPlOGLG00000010627 EPlOGLG00000010710 EPlOGLG00000010915 EPlOGLG00000010924 EPlOGLG00000011024 EPlOGLG00000011055 EPlOGLG00000011190 EPlOGLG00000011215 EPlOGLG00000011613 EPlOGLG00000011714 EPlOGLG00000011715 EPlOGLG00000011843 EPlOGLG00000012000
EPlOGLG00000012003 EPlOGLG00000012103 EPlOGLG00000012218 EPlOGLG00000012231 EPlOGLG00000012313 EPlOGLG00000012398 EPlOGLG00000012434 EPlOGLG00000012551 EPlOGLG00000012726 EPlOGLG00000012834 EPlOGLG00000013202 EPlOGLG00000013227 EPlOGLG00000013241 EPlOGLG00000013270 EPlOGLG00000013426 EPlOGLG00000013441 EPlOGLG00000013494 EPlOGLG00000013567 EPlOGLG00000013719 EPlOGLG00000013866 EPlOGLG00000013894 EPlOGLG00000014009 EPlOGLG00000014175 EPlOGLG00000014403 EPlOGLG00000014426
EPlOGLG00000014535 EPlOGLG00000014541 EPlOGLG00000014599 EPlOGLG00000014637 EPlOGLG00000014670 EPlOGLG00000014722 EPlOGLG00000014895 EPlOGLG00000015003 EPlOGLG00000015019 EPlOGLG00000015023 EPlOGLG00000015050 EPlOGLG00000015145 EPlOGLG00000015285 EPlOGLG00000015294 EPlOGLG00000015304 EPlOGLG00000015343 EPlOGLG00000015534 EPlOGLG00000015680 EPlOGLG00000015843 EPlOGLG00000016038 EPlOGLG00000016282 EPlOGLG00000016309 EPlOGLG00000016799 EPlOGLG00000016901 EPlOGLG00000016919
EPlOGLG00000017142 EPlOGLG00000017314 EPlOGLG00000017659 EPlOGLG00000017835 EPlOGLG00000017855 EPlOGLG00000017963 EPlOGLG00000018153 EPlOGLG00000018400 EPlOGLG00000018417 EPlOGLG00000018602 EPlOGLG00000018789 EPlOGLG00000019022 EPlOGLG00000019194 EPlOGLG00000019483 EPlOGLG00000019732 EPlOGLG00000019799 EPlOGLG00000019897 EPlOGLG00000020007 EPlOGLG00000020059 EPlOGLG00000020108 EPlOGLG00000020329 EPlOGLG00000020341 EPlOGLG00000020367 EPlOGLG00000020721 EPlOGLG00000020746
EPlOGLG00000020908 EPlOGLG00000020935 EPlOGLG00000020977 EPlOGLG00000021027 EPlOGLG00000021320 EPlOGLG00000021377 EPlOGLG00000021701 EPlOGLG00000021718 EPlOGLG00000021779 EPlOGLG00000021783 EPlOGLG00000021852 EPlOGLG00000021920 EPlOGLG00000022111 EPlOGLG00000022113 EPlOGLG00000022132 EPlOGLG00000022269 EPlOGLG00000022306 EPlOGLG00000022370 EPlOGLG00000022610 EPlOGLG00000022613 EPlOGLG00000022723 EPlOGLG00000022729 EPlOGLG00000022731 EPlOGLG00000022848 EPlOGLG00000023052
EPlOGLG00000023158 EPlOGLG00000023213 EPlOGLG00000023257 EPlOGLG00000023437 EPlOGLG00000023445 EPlOGLG00000023564 EPlOGLG00000023575 EPlOGLG00000023589 EPlOGLG00000023637 EPlOGLG00000023638 EPlOGLG00000024070 EPlOGLG00000024098 EPlOGLG00000024100 EPlOGLG00000024129 EPlOGLG00000024133 EPlOGLG00000024177 EPlOGLG00000024212 EPlOGLG00000024301 EPlOGLG00000024309 EPlOGLG00000024427 EPlOGLG00000024455 EPlOGLG00000024475 EPlOGLG00000024517 EPlOGLG00000024539 EPlOGLG00000024578
EPlOGLG00000024602 EPlOGLG00000024604 EPlOGLG00000024944 EPlOGLG00000025003 EPlOGLG00000025033 EPlOGLG00000025067 EPlOGLG00000025146 EPlOGLG00000025151 EPlOGLG00000025280 EPlOGLG00000025381 EPlOGLG00000025592 EPlOGLG00000025636 EPlOGLG00000025869 EPlOGLG00000025893 EPlOGLG00000026029 EPlOGLG00000026070 EPlOGLG00000026211 EPlOGLG00000026263 EPlOGLG00000026292 EPlOGLG00000026332 EPlOGLG00000026509 EPlOGLG00000026535 EPlOGLG00000026562 EPlOGLG00000026649 EPlOGLG00000026673
EPlOGLG00000026695 EPlOGLG00000026959 EPlOGLG00000026970 EPlOGLG00000027120 EPlOGLG00000027173 EPlOGLG00000027282 EPlOGLG00000027299 EPlOGLG00000027300 EPlOGLG00000027373 EPlOGLG00000027406 EPlOGLG00000027692 EPlOGLG00000027786 EPlOGLG00000027798 EPlOGLG00000027933 EPlOGLG00000027957 EPlOGLG00000027958 EPlOGLG00000028185 EPlOGLG00000028309 EPlOGLG00000028386 EPlOGLG00000028425 EPlOGLG00000028432 EPlOGLG00000028443 EPlOGLG00000028529 EPlOGLG00000028618 EPlOGLG00000028645
EPlOGLG00000028717 EPlOGLG00000028754 EPlOGLG00000028829 EPlOGLG00000028897 EPlOGLG00000028997 EPlOGLG00000029020 EPlOGLG00000029024 EPlOGLG00000029064 EPlOGLG00000029077 EPlOGLG00000029089 EPlOGLG00000029154 EPlOGLG00000029274 EPlOGLG00000029477 EPlOGLG00000029758 EPlOGLG00000029840 EPlOGLG00000029862 EPlOGLG00000029864 EPlOGLG00000029873 EPlOGLG00000030174 EPlOGLG00000030178 EPlOGLG00000030587 EPlOGLG00000030596 EPlOGLG00000030989 EPlOGLG00000031030 EPlOGLG00000031083
EPlOGLG00000031096 EPlOGLG00000031332 EPlOGLG00000031343 EPlOGLG00000031555 EPlOGLG00000031671 EPlOGLG00000031699 EPlOGLG00000031707 EPlOGLG00000031882 EPlOGLG00000032045 EPlOGLG00000032047 EPlOGLG00000032058 EPlOGLG00000032195 EPlOGLG00000032376 EPlOGLG00000032573 EPlOGLG00000032979 EPlOGLG00000033204 EPlOGLG00000034395 EPlOGLG00000034603 EPlOGLG00000034630 EPlOGLG00000034642 EPlOGLG00000034655 EPlOGLG00000034704 EPlOGLG00000034950 EPlOGLG00000035126 EPlOGLG00000035293
EPlOGLG00000035469 EPlOGLG00000035666 EPlOGLG00000035811 EPlOGLG00000036041 EPlOGLG00000036085 EPlOGLG00000036086 EPlOGLG00000036215 EPlOGLG00000036223 EPlOGLG00000036267 EPlOGLG00000036276 EPlOGLG00000036422 EPlOGLG00000036499 EPlOGLG00000036525 EPlOGLG00000036528 EPlOGLG00000036712 EPlOGLG00000036871 EPlOGLG00000036992 EPlOGLG00000037174 EPlOGLG00000037257 EPlOGLG00000037390 EPlOGLG00000037580 EPlOGLG00000037588 EPlOGLG00000037630 EPlOGLG00000037761 EPlOGLG00000037900
EPlOGLG00000038038 EPlOGLG00000038148 EPlOGLG00000038159 EPlOGLG00000038298 EPlOGLG00000038343 EPlOGLG00000038431 EPlOGLG00000038481 EPlOGLG00000038494 EPlOGLG00000038567 EPlOGLG00000038762 EPlOGLG00000038790 EPlOGLG00000038853 EPlOGLG00000038854 EPlOGLG00000039042 EPlOGLG00000039063 EPlOGLG00000039074 EPlOGLG00000039291 EPlOGLG00000039396 EPlOGLG00000039539 EPlOGLG00000039543 EPlOGLG00000039544 EPlOGLG00000039554 EPlOGLG00000039623 EPlOGLG00000039685 EPlOGLG00000039723
EPlOGLG00000039815 EPlOGLG00000039979 EPlOGLG00000039998 EPlOGLG00000040061 EPlOGLG00000040171 EPlOGLG00000040282 EPlOGLG00000040301 EPlOGLG00000040525 EPlOGLG00000040560 EPlOGLG00000040713 EPlOGLG00000040733 EPlOGLG00000040959 EPlOGLG00000041154 ndhE ORGLA01G0008900 ORGLA01G0034400 ORGLA01G0049400 ORGLA01G0064900 ORGLA01G0069400 ORGLA01G0080700 ORGLA01G0100300 ORGLA01G0105700 ORGLA01G0120700 ORGLA01G0126500 ORGLA01G0127000
ORGLA01G0132100 ORGLA01G0139500 ORGLA01G0147100 ORGLA01G0153600 ORGLA01G0159200 ORGLA01G0160600 ORGLA01G0174200 ORGLA01G0206000 ORGLA01G0217200 ORGLA01G0225500 ORGLA01G0240900 ORGLA01G0272400 ORGLA01G0283100 ORGLA01G0297000 ORGLA01G0326400 ORGLA01G0366700 ORGLA01G0367800 ORGLA01G0382400 ORGLA01G0386500 ORGLA01G0409500 ORGLA02G0009500 ORGLA02G0062800 ORGLA02G0078000 ORGLA02G0082300 ORGLA02G0086000
ORGLA02G0086500 ORGLA02G0101300 ORGLA02G0110900 ORGLA02G0117800 ORGLA02G0122400 ORGLA02G0123000 ORGLA02G0133500 ORGLA02G0143600 ORGLA02G0147300 ORGLA02G0148200 ORGLA02G0151400 ORGLA02G0155100 ORGLA02G0184700 ORGLA02G0192900 ORGLA02G0193200 ORGLA02G0196900 ORGLA02G0197200 ORGLA02G0199300 ORGLA02G0204200 ORGLA02G0205400 ORGLA02G0206000 ORGLA02G0214200 ORGLA02G0224400 ORGLA02G0252300 ORGLA02G0252900
ORGLA02G0264900 ORGLA02G0269100 ORGLA02G0278200 ORGLA02G0296600 ORGLA02G0306300 ORGLA02G0315500 ORGLA02G0351000 ORGLA03G0005600 ORGLA03G0025500 ORGLA03G0053600 ORGLA03G0057100 ORGLA03G0081200 ORGLA03G0082400 ORGLA03G0086900 ORGLA03G0156300 ORGLA03G0178200 ORGLA03G0205400 ORGLA03G0241300 ORGLA03G0242500 ORGLA03G0250600 ORGLA03G0254000 ORGLA03G0269500 ORGLA03G0274500 ORGLA03G0306200 ORGLA03G0317300
ORGLA03G0317400 ORGLA03G0319600 ORGLA03G0329400 ORGLA03G0337800 ORGLA03G0347300 ORGLA03G0392500 ORGLA03G0396700 ORGLA03G0415100 ORGLA04G0013400 ORGLA04G0045700 ORGLA04G0050300 ORGLA04G0094000 ORGLA04G0107500 ORGLA04G0122400 ORGLA04G0123100 ORGLA04G0131800 ORGLA04G0142400 ORGLA04G0142500 ORGLA04G0163000 ORGLA04G0164300 ORGLA04G0165500 ORGLA04G0202500 ORGLA04G0224200 ORGLA04G0242400 ORGLA04G0249800
ORGLA04G0250600 ORGLA04G0256600 ORGLA04G0256700 ORGLA04G0259400 ORGLA04G0273700 ORGLA04G0277400 ORGLA04G0279800 ORGLA05G0008600 ORGLA05G0015600 ORGLA05G0018000 ORGLA05G0023900 ORGLA05G0026300 ORGLA05G0026800 ORGLA05G0028300 ORGLA05G0030200 ORGLA05G0031200 ORGLA05G0037000 ORGLA05G0058300 ORGLA05G0079300 ORGLA05G0090300 ORGLA05G0114100 ORGLA05G0114300 ORGLA05G0115100 ORGLA05G0120600 ORGLA05G0126900
ORGLA05G0145700 ORGLA05G0159100 ORGLA05G0168200 ORGLA05G0170900 ORGLA05G0176000 ORGLA05G0180200 ORGLA05G0184000 ORGLA05G0192300 ORGLA05G0205000 ORGLA05G0205200 ORGLA05G0236700 ORGLA05G0240800 ORGLA06G0017900 ORGLA06G0019900 ORGLA06G0036700 ORGLA06G0049300 ORGLA06G0051700 ORGLA06G0060800 ORGLA06G0115500 ORGLA06G0134200 ORGLA06G0135400 ORGLA06G0148600 ORGLA06G0154900 ORGLA06G0155400 ORGLA06G0171300
ORGLA06G0174500 ORGLA06G0176200 ORGLA06G0183700 ORGLA06G0194700 ORGLA06G0207300 ORGLA06G0214600 ORGLA06G0219900 ORGLA06G0236000 ORGLA06G0263300 ORGLA06G0266500 ORGLA06G0288500 ORGLA07G0002000 ORGLA07G0015400 ORGLA07G0022700 ORGLA07G0031500 ORGLA07G0032100 ORGLA07G0055700 ORGLA07G0060200 ORGLA07G0065200 ORGLA07G0080800 ORGLA07G0090600 ORGLA07G0105700 ORGLA07G0107700 ORGLA07G0110900 ORGLA07G0145200
ORGLA07G0162500 ORGLA07G0176700 ORGLA07G0180600 ORGLA07G0190700 ORGLA07G0198600 ORGLA07G0211800 ORGLA07G0212700 ORGLA07G0225900 ORGLA07G0230700 ORGLA07G0232000 ORGLA07G0237500 ORGLA07G0251700 ORGLA07G0266600 ORGLA08G0000300 ORGLA08G0002300 ORGLA08G0006400 ORGLA08G0013700 ORGLA08G0013800 ORGLA08G0016600 ORGLA08G0019600 ORGLA08G0020900 ORGLA08G0062100 ORGLA08G0062200 ORGLA08G0080800 ORGLA08G0092600
ORGLA08G0104500 ORGLA08G0108300 ORGLA08G0112800 ORGLA08G0120100 ORGLA08G0158600 ORGLA08G0164000 ORGLA08G0170100 ORGLA08G0183600 ORGLA08G0198300 ORGLA08G0223500 ORGLA08G0229600 ORGLA08G0232600 ORGLA09G0001000 ORGLA09G0006400 ORGLA09G0009600 ORGLA09G0016800 ORGLA09G0024000 ORGLA09G0036400 ORGLA09G0041400 ORGLA09G0049800 ORGLA09G0061400 ORGLA09G0063900 ORGLA09G0071900 ORGLA09G0076300 ORGLA09G0077000
ORGLA09G0086100 ORGLA09G0109900 ORGLA09G0111500 ORGLA09G0114400 ORGLA09G0137700 ORGLA09G0165000 ORGLA09G0170900 ORGLA10G0001100 ORGLA10G0013300 ORGLA10G0018200 ORGLA10G0020900 ORGLA10G0027300 ORGLA10G0030300 ORGLA10G0032800 ORGLA10G0063400 ORGLA10G0104000 ORGLA10G0112400 ORGLA10G0137400 ORGLA10G0156300 ORGLA11G0014800 ORGLA11G0026100 ORGLA11G0028800 ORGLA11G0035600 ORGLA11G0041500 ORGLA11G0055300
ORGLA11G0073900 ORGLA11G0083500 ORGLA11G0087500 ORGLA11G0089400 ORGLA11G0096900 ORGLA11G0112100 ORGLA11G0118200 ORGLA11G0121500 ORGLA11G0134700 ORGLA11G0152100 ORGLA11G0177100 ORGLA11G0177500 ORGLA11G0194400 ORGLA11G0198300 ORGLA11G0220200 ORGLA12G0011200 ORGLA12G0013800 ORGLA12G0014500 ORGLA12G0015500 ORGLA12G0030600 ORGLA12G0034200 ORGLA12G0063000 ORGLA12G0069700 ORGLA12G0074000 ORGLA12G0089100
ORGLA12G0116200 ORGLA12G0117500 ORGLA12G0143900 ORGLA12G0163700 ORGLA12G0170800 ORGLA12G0189900
